Secondary metabolism > terpenoids > methylerythritol phosphate (MEP) pathway > 4-hydroxy-3-methylbut-2-enyl diphosphate reductase
Setaria italica, MapMan bin assignment (PLAZA 5.0)

Identifier: 9.1.2.8
Parent bin: Secondary metabolism > terpenoids > methylerythritol phosphate (MEP) pathway

Genes assigned to this bin (2):
- Seita.9G105500
- Seita.9G105600
